Acinetobacter_bereziniae_strain_XH901_SEED_model (emmamglass/reconstructor): Steroid biosynthesis
Organism: Acinetobacter bereziniae
3 reactions and 2 genes.
The model file names no subsystems; reactions are grouped by the subsystem or pathway that their identifiers have in BiGG, VMH, KEGG or MetaCyc, so a group may be only a fragment of its pathway.

1. rxn07312 (rxn07312_c0), EC 2.1.1.41
   S-Adenosyl-L-methionine + Cycloartenol <-> S-Adenosyl-homocysteine + H+ + 24-Methylenecycloartanol  (cytosol_0)
   Genes: fig|106648.24.peg.3663

2. S-Adenosyl-L-methionine:zymosterol C-methyltransferase (rxn03063_c0), EC 2.1.1.41
   S-Adenosyl-L-methionine + Zymosterol <-> S-Adenosyl-homocysteine + H+ + Fecosterol  (cytosol_0)
   Genes: fig|106648.24.peg.3663

3. (S)-2,3-Epoxysqualene mutase (cyclizing, lanosterol-forming) (rxn02290_c0), EC 5.4.99.7
   Squalene 2,3-oxide <-> Lanosterol  (cytosol_0)
   Genes: fig|106648.24.peg.3296